A KEGG organism pathway
Organism: Neoehrlichia mikurensis (Prokaryotes > Bacteria > Alphaproteobacteria > Neoehrlichia)
Derived from the reference map by orthology, which does not show that the pathway is active here.

Reactions
  1-Acyl-sn-glycerol 3-phosphate => Phosphatidate. Phosphatidate + CoA <=> 1-Acyl-sn-glycerol 3-phosphate + Acyl-CoA (R02241, EC 2.3.1.51). Catalysed by 1-acyl-sn-glycerol-3-phosphate acyltransferase: LUA81_02180.
  Acyl phosphate + sn-Glycerol 3-phosphate => 1-Acyl-sn-glycerol 3-phosphate. Acyl phosphate + sn-Glycerol 3-phosphate <=> 1-Acyl-sn-glycerol 3-phosphate + Orthophosphate (R12241, EC 2.3.1.275). Catalysed by acyl phosphate:glycerol-3-phosphate acyltransferase: plsY (LUA81_01985).
  Acyl-[acyl-carrier protein] => Acyl phosphate. Acyl-[acyl-carrier protein] + Orthophosphate <=> Acyl phosphate + Acyl-carrier protein (R12240, EC 2.3.1.274). Catalysed by phosphate acyltransferase: plsX (LUA81_00320).

Compounds on the reference map, across all species
UDP-glucose; Acyl-CoA; sn-Glycerol 3-phosphate; D-Glucose 1-phosphate; Glycerone phosphate; Glycerol; Fatty acid; Acyl-[acyl-carrier protein]; Glycerone; 3-Phospho-D-glycerate; D-Glycerate; Phosphatidate; Triacylglycerol; D-Glyceraldehyde; 2-Phospho-D-glycerate; 1,2-Diacyl-sn-glycerol; 1-Acyl-sn-glycerol 3-phosphate; 3-Hydroxypropanal; 1-Acylglycerol; Acyl phosphate; Propane-1,3-diol; 1,2-Diacyl-3-beta-D-galactosyl-sn-glycerol; 3-D-Glucosyl-1,2-diacylglycerol; 2-Acyl-3-O-(beta-D-galactosyl)-sn-glycerol; 1,2-Diacyl-3-[3-(alpha-D-N-acetylneuraminyl)-beta-D-galactosyl]-sn-glycerol; 3-beta-D-Galactosyl-sn-glycerol; Digalactosyl-diacylglycerol; Acyl1-monogalactosyl-diacylglycerol; Diglucosyldiacylglycerol; Glycerophosphoglycoglycerolipid; Lipoteichoic acid; 1,2-Diacyl-3-alpha-D-glucosyl-sn-glycerol; alpha-Kojibiosyldiacylglycerol; UDP-6-sulfoquinovose; Sulfoquinovosyldiacylglycerol; Glycerophosphoglycoglycerolipid; Lipoteichoic acid; 1,2-Diacyl-3-O-[beta-D-galactosyl-(1->6)-beta-D-galactosyl]-sn-glycerol

This pathway is Glycerolipid metabolism - Neoehrlichia mikurensis.
KEGG pathway nmik00561
Class: Metabolism > Lipid metabolism

Related pathways
  Glycolysis / Gluconeogenesis; Glycerophospholipid metabolism
